# Fatty acid biosynthesis - Bacillus inaquosorum
KEGG pathway biq00061
Organism: Bacillus inaquosorum (Prokaryotes > Bacteria > Bacilli > Bacillus)
Derived from the reference map by orthology, which does not show that the pathway is active here.
Class: Metabolism > Lipid metabolism

[Fatty acid biosynthesis, elongation (module M00083, complete in this genome)]
1. Acetyl-[acyl-carrier protein] + Malonyl-[acyl-carrier protein] => Acetoacetyl-[acp]. Acetyl-[acyl-carrier protein] + Malonyl-[acyl-carrier protein] <=> Acetoacetyl-[acp] + CO2 + Acyl-carrier protein (R04355, EC 2.3.1.179). Catalysed by 3-oxoacyl-[acyl-carrier-protein] synthase II: AN935_05885.
2. Acetoacetyl-[acp] <=> (3R)-3-Hydroxybutanoyl-[acyl-carrier protein]. (3R)-3-Hydroxybutanoyl-[acyl-carrier protein] + NADP+ <=> Acetoacetyl-[acp] + NADPH + H+ (R04533, EC 1.1.1.100). Catalysed by 3-oxoacyl-[acyl-carrier protein] reductase: AN935_02920, AN935_08305, fabG (AN935_08790), fabG (AN935_14735), AN935_16540.
3. (3R)-3-Hydroxybutanoyl-[acyl-carrier protein] <=> But-2-enoyl-[acyl-carrier protein]. (3R)-3-Hydroxybutanoyl-[acyl-carrier protein] <=> But-2-enoyl-[acyl-carrier protein] + H2O (R04428, EC 4.2.1.59). Catalysed by 3-hydroxyacyl-[acyl-carrier-protein] dehydratase: AN935_02085, AN935_18345.
4. But-2-enoyl-[acyl-carrier protein] <=> Butyryl-[acp]. Butyryl-[acp] + NAD+ <=> But-2-enoyl-[acyl-carrier protein] + NADH + H+ (R04429, EC 1.3.1.9). Catalysed by enoyl-[acyl-carrier protein] reductase I: AN935_06085. Alternatively: Butyryl-[acp] + NADP+ <=> But-2-enoyl-[acyl-carrier protein] + NADPH + H+ (R04430, EC 1.3.1.10, 1.3.1.104). Catalysed by enoyl-[acyl-carrier protein] reductase I: AN935_06085; enoyl-[acyl-carrier protein] reductase III: AN935_04495.
5. Butyryl-[acp] + Malonyl-[acyl-carrier protein] => 3-Oxohexanoyl-[acp]. Butyryl-[acp] + Malonyl-[acyl-carrier protein] <=> 3-Oxohexanoyl-[acp] + CO2 + Acyl-carrier protein (R04952, EC 2.3.1.179). Catalysed by 3-oxoacyl-[acyl-carrier-protein] synthase II: AN935_05885.
6. 3-Oxohexanoyl-[acp] <=> (3R)-3-Hydroxyhexanoyl-[acyl-carrier protein]. (3R)-3-Hydroxyhexanoyl-[acyl-carrier protein] + NADP+ <=> 3-Oxohexanoyl-[acp] + NADPH + H+ (R04953, EC 1.1.1.100). Catalysed by 3-oxoacyl-[acyl-carrier protein] reductase: AN935_02920, AN935_08305, fabG, AN935_16540.
7. (3R)-3-Hydroxyhexanoyl-[acyl-carrier protein] <=> trans-Hex-2-enoyl-[acp]. (3R)-3-Hydroxyhexanoyl-[acyl-carrier protein] <=> trans-Hex-2-enoyl-[acp] + H2O (R04954, EC 4.2.1.59). Catalysed by 3-hydroxyacyl-[acyl-carrier-protein] dehydratase: AN935_02085, AN935_18345.
8. trans-Hex-2-enoyl-[acp] <=> Hexanoyl-[acp]. Hexanoyl-[acp] + NAD+ <=> trans-Hex-2-enoyl-[acp] + NADH + H+ (R04955, EC 1.3.1.9). Catalysed by enoyl-[acyl-carrier protein] reductase I: AN935_06085. Alternatively: Hexanoyl-[acp] + NADP+ <=> trans-Hex-2-enoyl-[acp] + NADPH + H+ (R04956, EC 1.3.1.10, 1.3.1.104). Catalysed by enoyl-[acyl-carrier protein] reductase I: AN935_06085; enoyl-[acyl-carrier protein] reductase III: AN935_04495.
9. Hexanoyl-[acp] + Malonyl-[acyl-carrier protein] => 3-Oxooctanoyl-[acp]. Hexanoyl-[acp] + Malonyl-[acyl-carrier protein] <=> 3-Oxooctanoyl-[acp] + CO2 + Acyl-carrier protein (R04957, EC 2.3.1.179). Catalysed by 3-oxoacyl-[acyl-carrier-protein] synthase II: AN935_05885.
10. 3-Oxooctanoyl-[acp] <=> (3R)-3-Hydroxyoctanoyl-[acyl-carrier protein]. (3R)-3-Hydroxyoctanoyl-[acyl-carrier protein] + NADP+ <=> 3-Oxooctanoyl-[acp] + NADPH + H+ (R04536, EC 1.1.1.100). Catalysed by 3-oxoacyl-[acyl-carrier protein] reductase: AN935_02920, AN935_08305, fabG, AN935_16540.
11. (3R)-3-Hydroxyoctanoyl-[acyl-carrier protein] <=> trans-Oct-2-enoyl-[acp]. (3R)-3-Hydroxyoctanoyl-[acyl-carrier protein] <=> trans-Oct-2-enoyl-[acp] + H2O (R04537, EC 4.2.1.59). Catalysed by 3-hydroxyacyl-[acyl-carrier-protein] dehydratase: AN935_02085, AN935_18345.
12. trans-Oct-2-enoyl-[acp] <=> Octanoyl-[acp]. Octanoyl-[acp] + NAD+ <=> trans-Oct-2-enoyl-[acp] + NADH + H+ (R04958, EC 1.3.1.9). Catalysed by enoyl-[acyl-carrier protein] reductase I: AN935_06085. Alternatively: Octanoyl-[acp] + NADP+ <=> trans-Oct-2-enoyl-[acp] + NADPH + H+ (R04959, EC 1.3.1.10, 1.3.1.104). Catalysed by enoyl-[acyl-carrier protein] reductase I: AN935_06085; enoyl-[acyl-carrier protein] reductase III: AN935_04495.
13. Octanoyl-[acp] + Malonyl-[acyl-carrier protein] => 3-Oxodecanoyl-[acp]. Octanoyl-[acp] + Malonyl-[acyl-carrier protein] <=> 3-Oxodecanoyl-[acp] + CO2 + Acyl-carrier protein (R04960, EC 2.3.1.179). Catalysed by 3-oxoacyl-[acyl-carrier-protein] synthase II: AN935_05885.
14. 3-Oxodecanoyl-[acp] <=> (3R)-3-Hydroxydecanoyl-[acyl-carrier protein]. (3R)-3-Hydroxydecanoyl-[acyl-carrier protein] + NADP+ <=> 3-Oxodecanoyl-[acp] + NADPH (R04534, EC 1.1.1.100). Catalysed by 3-oxoacyl-[acyl-carrier protein] reductase: AN935_02920, AN935_08305, fabG, AN935_16540.
15. (3R)-3-Hydroxydecanoyl-[acyl-carrier protein] <=> trans-Dec-2-enoyl-[acp]. (3R)-3-Hydroxydecanoyl-[acyl-carrier protein] <=> trans-Dec-2-enoyl-[acp] + H2O (R04535, EC 4.2.1.59). Catalysed by 3-hydroxyacyl-[acyl-carrier-protein] dehydratase: AN935_02085, AN935_18345.
16. trans-Dec-2-enoyl-[acp] <=> Decanoyl-[acp]. Decanoyl-[acp] + NAD+ <=> trans-Dec-2-enoyl-[acp] + NADH + H+ (R04961, EC 1.3.1.9). Catalysed by enoyl-[acyl-carrier protein] reductase I: AN935_06085. Alternatively: Decanoyl-[acp] + NADP+ <=> trans-Dec-2-enoyl-[acp] + NADPH + H+ (R04962, EC 1.3.1.10, 1.3.1.104). Catalysed by enoyl-[acyl-carrier protein] reductase I: AN935_06085; enoyl-[acyl-carrier protein] reductase III: AN935_04495.
17. Decanoyl-[acp] + Malonyl-[acyl-carrier protein] => 3-Oxododecanoyl-[acp]. Decanoyl-[acp] + Malonyl-[acyl-carrier protein] <=> 3-Oxododecanoyl-[acp] + CO2 + Acyl-carrier protein (R04963, EC 2.3.1.179). Catalysed by 3-oxoacyl-[acyl-carrier-protein] synthase II: AN935_05885.
18. 3-Oxododecanoyl-[acp] <=> (3R)-3-Hydroxydodecanoyl-[acyl-carrier protein]. (3R)-3-Hydroxydodecanoyl-[acyl-carrier protein] + NADP+ <=> 3-Oxododecanoyl-[acp] + NADPH + H+ (R04964, EC 1.1.1.100). Catalysed by 3-oxoacyl-[acyl-carrier protein] reductase: AN935_02920, AN935_08305, fabG, AN935_16540.
19. (3R)-3-Hydroxydodecanoyl-[acyl-carrier protein] <=> trans-Dodec-2-enoyl-[acp]. (3R)-3-Hydroxydodecanoyl-[acyl-carrier protein] <=> trans-Dodec-2-enoyl-[acp] + H2O (R04965, EC 4.2.1.59). Catalysed by 3-hydroxyacyl-[acyl-carrier-protein] dehydratase: AN935_02085, AN935_18345.
20. trans-Dodec-2-enoyl-[acp] <=> Dodecanoyl-[acyl-carrier protein]. Dodecanoyl-[acyl-carrier protein] + NAD+ <=> trans-Dodec-2-enoyl-[acp] + NADH + H+ (R04724, EC 1.3.1.9). Catalysed by enoyl-[acyl-carrier protein] reductase I: AN935_06085. Alternatively: Dodecanoyl-[acyl-carrier protein] + NADP+ <=> trans-Dodec-2-enoyl-[acp] + NADPH + H+ (R04725, EC 1.3.1.10, 1.3.1.104). Catalysed by enoyl-[acyl-carrier protein] reductase I: AN935_06085; enoyl-[acyl-carrier protein] reductase III: AN935_04495.
21. Dodecanoyl-[acyl-carrier protein] + Malonyl-[acyl-carrier protein] => 3-Oxotetradecanoyl-[acp]. Dodecanoyl-[acyl-carrier protein] + Malonyl-[acyl-carrier protein] <=> 3-Oxotetradecanoyl-[acp] + CO2 + Acyl-carrier protein (R04726, EC 2.3.1.179). Catalysed by 3-oxoacyl-[acyl-carrier-protein] synthase II: AN935_05885.
22. 3-Oxotetradecanoyl-[acp] <=> (3R)-3-Hydroxytetradecanoyl-[acyl-carrier protein]. (3R)-3-Hydroxytetradecanoyl-[acyl-carrier protein] + NADP+ <=> 3-Oxotetradecanoyl-[acp] + NADPH + H+ (R04566, EC 1.1.1.100). Catalysed by 3-oxoacyl-[acyl-carrier protein] reductase: AN935_02920, AN935_08305, fabG, AN935_16540.
23. (3R)-3-Hydroxytetradecanoyl-[acyl-carrier protein] <=> trans-Tetradec-2-enoyl-[acp]. (3R)-3-Hydroxytetradecanoyl-[acyl-carrier protein] <=> trans-Tetradec-2-enoyl-[acp] + H2O (R04568, EC 4.2.1.59). Catalysed by 3-hydroxyacyl-[acyl-carrier-protein] dehydratase: AN935_02085, AN935_18345.
24. trans-Tetradec-2-enoyl-[acp] <=> Tetradecanoyl-[acp]. Tetradecanoyl-[acp] + NAD+ <=> trans-Tetradec-2-enoyl-[acp] + NADH + H+ (R04966, EC 1.3.1.9). Catalysed by enoyl-[acyl-carrier protein] reductase I: AN935_06085. Alternatively: Tetradecanoyl-[acp] + NADP+ <=> trans-Tetradec-2-enoyl-[acp] + NADPH + H+ (R04967, EC 1.3.1.10, 1.3.1.104). Catalysed by enoyl-[acyl-carrier protein] reductase I: AN935_06085; enoyl-[acyl-carrier protein] reductase III: AN935_04495.
25. Tetradecanoyl-[acp] + Malonyl-[acyl-carrier protein] => 3-Oxohexadecanoyl-[acp]. Tetradecanoyl-[acp] + Malonyl-[acyl-carrier protein] <=> 3-Oxohexadecanoyl-[acp] + CO2 + Acyl-carrier protein (R04968, EC 2.3.1.179). Catalysed by 3-oxoacyl-[acyl-carrier-protein] synthase II: AN935_05885.
26. 3-Oxohexadecanoyl-[acp] <=> (3R)-3-Hydroxypalmitoyl-[acyl-carrier protein]. (3R)-3-Hydroxypalmitoyl-[acyl-carrier protein] + NADP+ <=> 3-Oxohexadecanoyl-[acp] + NADPH + H+ (R04543, EC 1.1.1.100). Catalysed by 3-oxoacyl-[acyl-carrier protein] reductase: AN935_02920, AN935_08305, fabG, AN935_16540.
27. (3R)-3-Hydroxypalmitoyl-[acyl-carrier protein] <=> trans-Hexadec-2-enoyl-[acp]. (3R)-3-Hydroxypalmitoyl-[acyl-carrier protein] <=> trans-Hexadec-2-enoyl-[acp] + H2O (R04544, EC 4.2.1.59). Catalysed by 3-hydroxyacyl-[acyl-carrier-protein] dehydratase: AN935_02085, AN935_18345.
28. trans-Hexadec-2-enoyl-[acp] <=> Hexadecanoyl-[acp]. Hexadecanoyl-[acp] + NAD+ <=> trans-Hexadec-2-enoyl-[acp] + NADH + H+ (R04969, EC 1.3.1.9). Catalysed by enoyl-[acyl-carrier protein] reductase I: AN935_06085. Alternatively: Hexadecanoyl-[acp] + NADP+ <=> trans-Hexadec-2-enoyl-[acp] + NADPH + H+ (R04970, EC 1.3.1.10, 1.3.1.104). Catalysed by enoyl-[acyl-carrier protein] reductase I: AN935_06085; enoyl-[acyl-carrier protein] reductase III: AN935_04495.

[Fatty acid biosynthesis, initiation (module M00082, complete in this genome)]
1. Acetyl-CoA <=> Malonyl-CoA. ATP + Acetyl-CoA + HCO3- <=> ADP + Orthophosphate + Malonyl-CoA (R00742, EC 6.4.1.2). Catalysed by acetyl-CoA carboxylase, biotin carboxylase subunit: AN935_09520, AN935_12035; acetyl-CoA carboxylase carboxyl transferase subunit alpha: AN935_14610; acetyl-CoA carboxylase carboxyl transferase subunit beta: AN935_14615; acetyl-CoA carboxylase biotin carboxyl carrier protein: AN935_09515, AN935_12040.
2. Malonyl-CoA => Malonyl-[acyl-carrier protein]. Malonyl-CoA + Acyl-carrier protein <=> CoA + Malonyl-[acyl-carrier protein] (R01626, EC 2.3.1.39). Catalysed by [acyl-carrier-protein] S-malonyltransferase: AN935_08300, AN935_09475.
3. From the substrate of step 1: Acetyl-CoA => Acetyl-[acyl-carrier protein]. Reaction R01624. No gene is listed for this step.
4. Acetyl-[acyl-carrier protein] + Malonyl-[acyl-carrier protein] => Acetoacetyl-[acp]. Reaction R04355 (AN935_05885), as in step 1 of module M00083.
* Alternative to steps 3-4: Acetyl-CoA + Malonyl-[acyl-carrier protein] => Acetoacetyl-[acp]. Acetyl-CoA + Malonyl-[acyl-carrier protein] <=> Acetoacetyl-[acp] + CoA + CO2 (R10707, EC 2.3.1.180). Catalysed by 3-oxoacyl-[acyl-carrier-protein] synthase III: AN935_05305, AN935_05880.

[Further reactions]
* Hexadecanoic acid => Palmitoyl-CoA. ATP + Hexadecanoic acid + CoA <=> AMP + Palmitoyl-CoA + Diphosphate (R01280, EC 6.2.1.3). Catalysed by long-chain-fatty-acid---CoA ligase: AN935_05355, AN935_14270.
* Acyl-[acyl-carrier protein] + Malonyl-[acyl-carrier protein] => 3-Oxoacyl-[acyl-carrier protein]. Acyl-[acyl-carrier protein] + Malonyl-[acyl-carrier protein] <=> 3-Oxoacyl-[acyl-carrier protein] + CO2 + Acyl-carrier protein (R02768, EC 2.3.1.179). Catalysed by 3-oxoacyl-[acyl-carrier-protein] synthase II: AN935_05885.
* 3-Oxoacyl-[acyl-carrier protein] <=> (3R)-3-Hydroxyacyl-[acyl-carrier protein]. (3R)-3-Hydroxyacyl-[acyl-carrier protein] + NADP+ <=> 3-Oxoacyl-[acyl-carrier protein] + NADPH + H+ (R02767, EC 1.1.1.100). Catalysed by 3-oxoacyl-[acyl-carrier protein] reductase: AN935_02920, AN935_08305, fabG, AN935_16540.
* (3R)-3-Hydroxyacyl-[acyl-carrier protein] <=> trans-2,3-Dehydroacyl-[acyl-carrier protein]. (3R)-3-Hydroxyacyl-[acyl-carrier protein] <=> trans-2,3-Dehydroacyl-[acyl-carrier protein] + H2O (R10208, EC 4.2.1.59). Catalysed by 3-hydroxyacyl-[acyl-carrier-protein] dehydratase: AN935_02085, AN935_18345.
* trans-2,3-Dehydroacyl-[acyl-carrier protein] <=> Acyl-[acyl-carrier protein]. Acyl-[acyl-carrier protein] + NAD+ <=> trans-2,3-Dehydroacyl-[acyl-carrier protein] + NADH + H+ (R01403, EC 1.3.1.9). Catalysed by enoyl-[acyl-carrier protein] reductase I: AN935_06085.
* trans-2,3-Dehydroacyl-[acyl-carrier protein] <=> Acyl-[acyl-carrier protein]. Acyl-[acyl-carrier protein] + NADP+ <=> trans-2,3-Dehydroacyl-[acyl-carrier protein] + NADPH + H+ (R01404, EC 1.3.1.10, 1.3.1.104). Catalysed by enoyl-[acyl-carrier protein] reductase I: AN935_06085; enoyl-[acyl-carrier protein] reductase III: AN935_04495.
* Hexadecanoyl-[acp] + Malonyl-[acyl-carrier protein] => 3-Oxostearoyl-[acp]. Hexadecanoyl-[acp] + Malonyl-[acyl-carrier protein] <=> 3-Oxostearoyl-[acp] + Acyl-carrier protein + CO2 (R07762, EC 2.3.1.179). Catalysed by 3-oxoacyl-[acyl-carrier-protein] synthase II: AN935_05885.
* 3-Oxostearoyl-[acp] <=> (3R)-3-Hydroxyoctadecanoyl-[acyl-carrier protein]. 3-Oxostearoyl-[acp] + NADPH + H+ <=> (3R)-3-Hydroxyoctadecanoyl-[acyl-carrier protein] + NADP+ (R07763, EC 1.1.1.100). Catalysed by 3-oxoacyl-[acyl-carrier protein] reductase: AN935_02920, AN935_08305, fabG, AN935_16540.
* (3R)-3-Hydroxyoctadecanoyl-[acyl-carrier protein] <=> (2E)-Octadecenoyl-[acp]. (3R)-3-Hydroxyoctadecanoyl-[acyl-carrier protein] <=> (2E)-Octadecenoyl-[acp] + H2O (R07764, EC 2.3.1.-, 4.2.1.-). Catalysed by 3-hydroxyacyl-[acyl-carrier-protein] dehydratase: AN935_02085, AN935_18345.
* (2E)-Octadecenoyl-[acp] <=> Octadecanoyl-[acyl-carrier protein]. (2E)-Octadecenoyl-[acp] + NADH + H+ <=> Octadecanoyl-[acyl-carrier protein] + NAD+ (R07765, EC 1.3.1.9). Catalysed by enoyl-[acyl-carrier protein] reductase I: AN935_06085.
* Long-chain fatty acid => Long-chain acyl-CoA. ATP + Long-chain fatty acid + CoA <=> AMP + Diphosphate + Long-chain acyl-CoA (R00390, EC 6.2.1.3). Catalysed by long-chain-fatty-acid---CoA ligase: AN935_05355, AN935_14270.

[Other genes on the map]
* AN935_08310: acyl carrier protein [K02078]

[Compounds on the reference map, across all species]
Acetyl-CoA; Malonyl-CoA; Palmitoyl-CoA; Acyl-[acyl-carrier protein]; Acyl-carrier protein; Hexadecanoic acid; Malonate; Long-chain fatty acid; 3-Oxoacyl-[acyl-carrier protein]; trans-2,3-Dehydroacyl-[acyl-carrier protein]; (9Z)-Octadecenoic acid; Oleoyl-[acyl-carrier protein]; Malonyl-[acyl-carrier protein]; (3R)-3-Hydroxyacyl-[acyl-carrier protein]; Octadecanoic acid; Decanoic acid; Dodecanoic acid; Long-chain acyl-CoA; Acetyl-[acyl-carrier protein]; Octadecanoyl-[acyl-carrier protein]; cis-Dec-3-enoyl-[acp]; But-2-enoyl-[acyl-carrier protein]; (3R)-3-Hydroxybutanoyl-[acyl-carrier protein]; (3R)-3-Hydroxydecanoyl-[acyl-carrier protein]; (3R)-3-Hydroxyoctanoyl-[acyl-carrier protein]; (3R)-3-Hydroxypalmitoyl-[acyl-carrier protein]; (3R)-3-Hydroxytetradecanoyl-[acyl-carrier protein]; Dodecanoyl-[acyl-carrier protein]; Acetoacetyl-[acp]; Butyryl-[acp]; 3-Oxohexanoyl-[acp]; (3R)-3-Hydroxyhexanoyl-[acyl-carrier protein]; trans-Hex-2-enoyl-[acp]; Hexanoyl-[acp]; 3-Oxooctanoyl-[acp]; trans-Oct-2-enoyl-[acp]; Octanoyl-[acp]; 3-Oxodecanoyl-[acp]; trans-Dec-2-enoyl-[acp]; Decanoyl-[acp]; 3-Oxododecanoyl-[acp]; (3R)-3-Hydroxydodecanoyl-[acyl-carrier protein]; trans-Dodec-2-enoyl-[acp]; 3-Oxotetradecanoyl-[acp]; trans-Tetradec-2-enoyl-[acp]; Tetradecanoyl-[acp]; 3-Oxohexadecanoyl-[acp]; trans-Hexadec-2-enoyl-[acp]; Hexadecanoyl-[acp]; Octanoic acid; Tetradecanoic acid; (9Z)-Hexadecenoic acid; 3-Oxostearoyl-[acp]; (3R)-3-Hydroxyoctadecanoyl-[acyl-carrier protein]; (2E)-Octadecenoyl-[acp]; Hexadecenoyl-[acyl-carrier protein]; Long-chain acyl-[acyl-carrier protein]; n-7 Unsaturated acyl-[acyl-carrier protein]

[Modules complete in this genome]
* beta-Oxidation, acyl-CoA synthesis (M00086)
* Fatty acid biosynthesis, initiation (M00082)
* Fatty acid biosynthesis, elongation (M00083)

[Related pathways]
* Citrate cycle (TCA cycle); Fatty acid degradation; beta-Alanine metabolism; Glycerolipid metabolism; Glycerophospholipid metabolism; Pyruvate metabolism; Lipoic acid metabolism
